Protein homeostasis > ubiquitin-proteasome system > membrane-associated protein degradation
Cardamine hirsuta, MapMan bin assignment (PLAZA 5.0)

Identifier: 19.2.4
Parent bin: Protein homeostasis > ubiquitin-proteasome system
Child terms with annotated genes: Protein homeostasis > ubiquitin-proteasome system > membrane-associated protein degradation > CDC48-NPL4-UFD1 chaperone complex (8); Protein homeostasis > ubiquitin-proteasome system > membrane-associated protein degradation > ER-associated protein degradation (ERAD) (26); Protein homeostasis > ubiquitin-proteasome system > membrane-associated protein degradation > chloroplast-associated protein degradation (CHLORAD) (2); Protein homeostasis > ubiquitin-proteasome system > membrane-associated protein degradation > lipid droplet-associated protein degradation (LDAD) (1); Protein homeostasis > ubiquitin-proteasome system > membrane-associated protein degradation > inner nuclear membrane-associated protein degradation (INMAD) (3)

Protein homeostasis > ubiquitin-proteasome system > membrane-associated protein degradation > CDC48-NPL4-UFD1 chaperone complex (8):
CARHR017030 CARHR075310 CARHR112140 CARHR122350 CARHR146000 CARHR163070 CARHR173290 CARHR272090

Protein homeostasis > ubiquitin-proteasome system > membrane-associated protein degradation > ER-associated protein degradation (ERAD) (26):
CARHR066590, CARHR148590, CARHR018810, CARHR056530, CARHR224020, CARHR016670, CARHR091250, CARHR237880, CARHR197910, CARHR073380, CARHR094310, CARHR027590, CARHR291840, CARHR087890, CARHR228540, CARHR165390, CARHR252710, CARHR237120, CARHR285640, CARHR287990, CARHR076540, CARHR217140, CARHR293500, CARHR099950, CARHR155370,
CARHR173960

Protein homeostasis > ubiquitin-proteasome system > membrane-associated protein degradation > chloroplast-associated protein degradation (CHLORAD) (2):
- CARHR047070
- CARHR152940

Protein homeostasis > ubiquitin-proteasome system > membrane-associated protein degradation > lipid droplet-associated protein degradation (LDAD) (1):
- CARHR255810

Protein homeostasis > ubiquitin-proteasome system > membrane-associated protein degradation > inner nuclear membrane-associated protein degradation (INMAD) (3):
CARHR253300, CARHR222140, CARHR228980
